Glutathione metabolism - Gloeocapsopsis dulcis
KEGG pathway gdu00480
Organism: Gloeocapsopsis dulcis (Prokaryotes > Bacteria > Cyanobacteriota > Gloeocapsopsis)
Projected from a reference pathway through KEGG orthologs, so not all of it need apply to this organism.
Class: Metabolism > Metabolism of other amino acids

## Reactions
gamma-L-Glutamyl-L-cysteine => Glutathione. ATP + gamma-L-Glutamyl-L-cysteine + Glycine <=> ADP + Orthophosphate + Glutathione (R00497, EC 6.3.2.3). Catalysed by glutathione synthase: gshB (P0S91_10730).
5-Oxoproline => L-Glutamate. ATP + 5-Oxoproline + 2 H2O <=> ADP + Orthophosphate + L-Glutamate (R00251, EC 3.5.2.9). Catalysed by 5-oxoprolinase (ATP-hydrolysing): P0S91_02010.
NADPH + Glutathione disulfide => NADP+ + Glutathione. 2 Glutathione + NADP+ <=> Glutathione disulfide + NADPH + H+ (R00115, EC 1.8.1.7). Catalysed by glutathione reductase (NADPH): gorA (P0S91_17640), gor (P0S91_17645).
Glutathione => Cys-Gly + L-Glutamate. Glutathione + H2O <=> Cys-Gly + L-Glutamate (R00494, EC 3.4.19.13). Catalysed by gamma-glutamyltranspeptidase / glutathione hydrolase: ggt (P0S91_02850), ggt (P0S91_03165), P0S91_07750.
Cys-Gly => Glycine + L-Cysteine. Cys-Gly + H2O <=> L-Cysteine + Glycine (R00899, EC 3.4.11.1, 3.4.11.2). Catalysed by leucyl aminopeptidase: P0S91_18575; aminopeptidase N: P0S91_08265.
Glutathione + L-Amino acid => (5-L-Glutamyl)-L-amino acid + Cys-Gly. Glutathione + L-Amino acid <=> Cys-Gly + (5-L-Glutamyl)-L-amino acid (R01262, EC 2.3.2.2). Catalysed by gamma-glutamyltranspeptidase / glutathione hydrolase: ggt, P0S91_07750.
RX + Glutathione => R-S-Glutathione. RX + Glutathione <=> Halide + R-S-Glutathione (R03522, EC 2.5.1.18). Catalysed by glutathione S-transferase: P0S91_11430, P0S91_12995, P0S91_18035, P0S91_21060, P0S91_23975.
R-S-Glutathione => R-S-Cysteinylglycine + L-Glutamate. R-S-Glutathione + H2O <=> R-S-Cysteinylglycine + L-Glutamate (R03916, EC 2.3.2.2). Catalysed by gamma-glutamyltranspeptidase / glutathione hydrolase: ggt, P0S91_07750.
R-S-Cysteinylglycine => S-Substituted L-cysteine + Glycine. R-S-Cysteinylglycine + H2O <=> S-Substituted L-cysteine + Glycine (R04951, EC 3.4.11.1, 3.4.11.2). Catalysed by leucyl aminopeptidase: P0S91_18575; aminopeptidase N: P0S91_08265.
Glutathione <=> Cys-Gly + 5-Oxoproline (R11861, EC 4.3.2.7). Catalysed by glutathione-specific gamma-glutamylcyclotransferase: P0S91_15180.
Glutathione => Glutathione disulfide. 2 Glutathione + ROOH <=> Glutathione disulfide + H2O + ROH (R12578, EC 1.11.1.27). Catalysed by glutathione-dependent peroxiredoxin: P0S91_24980.
NADP+ => NADPH. Isocitrate + NADP+ <=> 2-Oxoglutarate + CO2 + NADPH + H+ (R00267, EC 1.1.1.42). Catalysed by isocitrate dehydrogenase: P0S91_25240.
NADP+ => NADPH. 6-Phospho-D-gluconate + NADP+ <=> D-Ribulose 5-phosphate + CO2 + NADPH + H+ (R01528, EC 1.1.1.44). Catalysed by 6-phosphogluconate dehydrogenase: gndA (P0S91_16805), gndA (P0S91_17605).
NADP+ => NADPH. beta-D-Glucose 6-phosphate + NADP+ <=> D-Glucono-1,5-lactone 6-phosphate + NADPH + H+ (R02736, EC 1.1.1.363, 1.1.1.49). Catalysed by glucose-6-phosphate 1-dehydrogenase: zwf (P0S91_18255).
Putrescine => Spermidine. S-Adenosylmethioninamine + Putrescine <=> 5'-Methylthioadenosine + Spermidine (R01920, EC 2.5.1.16). Catalysed by spermidine synthase: P0S91_02075.
Cadaverine => Aminopropylcadaverine. S-Adenosylmethioninamine + Cadaverine <=> 5'-Methylthioadenosine + Aminopropylcadaverine (R08359, EC 2.5.1.16). Catalysed by spermidine synthase: P0S91_02075.

## Compounds on the reference map, across all species
NADPH; NADP+; Acetyl-CoA; L-Glutamate; Glycine; Glutathione; Ascorbate; L-Ornithine; L-Cysteine; Glutathione disulfide; Putrescine; L-Amino acid; Spermidine; gamma-L-Glutamyl-L-cysteine; Spermine; RX; Cys-Gly; Cadaverine; 5-Oxoproline; Trypanothione; R-S-Glutathione; Trypanothione disulfide; Bis-gamma-glutamylcystine; (5-L-Glutamyl)-L-amino acid; Dehydroascorbate; S-Substituted L-cysteine; S-Substituted N-acetyl-L-cysteine; R-S-Cysteinylglycine; Glutathionylspermidine; Glutathionylspermine; Bis(glutathionyl)spermine; Bis(glutathionyl)spermine disulfide; Aminopropylcadaverine; Glutathionylaminopropylcadaverine; Homotrypanothione; Homotrypanothione disulfide; Tryparedoxin; Tryparedoxin disulfide

## Related pathways
Arginine biosynthesis; Alanine, aspartate and glutamate metabolism; Cysteine and methionine metabolism; Taurine and hypotaurine metabolism; Cyanoamino acid metabolism
